Glycine cleavage in Cereibacter sphaeroides KD131 KCTC 12085

Genome GCF_000021005.1 (Alphaproteobacteria); 5 of 5 orthologous groups present.

- GcvP1, Glycine cleavage system protein P (pyridoxal-binding), N-terminal domain (COG0403; EC 1.4.4.2): RSKD131_RS02450 (WP_011337303.1, 956 aa)
  N(6)-[(R)-lipoyl]-L-lysyl-[glycine-cleavage complex H protein] + glycine + H(+) = N(6)-[(R)-S(8)-aminomethyldihydrolipoyl]-L-lysyl-[glycine-cleavage complex H protein] + CO2
- GcvP2, Glycine cleavage system protein P (pyridoxal-binding), C-terminal domain (COG1003; EC 1.4.4.2): RSKD131_RS02450 (WP_011337303.1, 956 aa)
  N(6)-[(R)-lipoyl]-L-lysyl-[glycine-cleavage complex H protein] + glycine + H(+) = N(6)-[(R)-S(8)-aminomethyldihydrolipoyl]-L-lysyl-[glycine-cleavage complex H protein] + CO2
- GcvT, Glycine cleavage system protein T (aminomethyltransferase) (COG0404; EC 2.1.2.10): RSKD131_RS02440 (WP_012643769.1, 377 aa), RSKD131_RS04845 (WP_015920449.1, 993 aa), RSKD131_RS18125 (WP_012641243.1, 833 aa)
  N(6)-[(R)-S(8)-aminomethyldihydrolipoyl]-L-lysyl-[protein] + (6S)-5,6,7,8-tetrahydrofolate = N(6)-[(R)-dihydrolipoyl]-L-lysyl-[protein] + (6R)-5,10-methylene-5,6,7,8-tetrahydrofolate + NH4(+)
- GcvH, Glycine cleavage system protein H (lipoate-binding) (COG0509): RSKD131_RS02445 (WP_002719352.1, 118 aa)
- Lpd, Dihydrolipoyl dehydrogenase (COG1249; EC 1.8.1.4): RSKD131_RS06205 (WP_041670037.1, 464 aa), RSKD131_RS08155 (WP_009565599.1, 452 aa), RSKD131_RS11410 (WP_015921371.1, 462 aa), RSKD131_RS11900 (WP_015921426.1, 470 aa)
  N(6)-[(R)-dihydrolipoyl]-L-lysyl-[protein] + NAD(+) = N(6)-[(R)-lipoyl]-L-lysyl-[protein] + NADH + H(+)
